Organism: Malus domestica
Source: MapMan bin assignment (PLAZA 5.0)

Genes assigned to this bin (2):
- MD01G1203600
- MD07G1272900

MapMan bin: RNA processing > RNA 3'-end processing > mRNA polyadenylation > Cleavage and Polyadenylation Specificity Factor (CPSF) complex > component CPSF100/Ydh1
Identifier: 16.3.1.2.2
Parent bin: RNA processing > RNA 3'-end processing > mRNA polyadenylation > Cleavage and Polyadenylation Specificity Factor (CPSF) complex
